Organism: Algorimicrobium echini. Proteins placed by automatic annotation (unreviewed entries).

Sub-pathway: L-homocysteine from S-adenosyl-L-homocysteine
Step 1 of 1: adenosylhomocysteinase (EC 3.13.2.1). Genes: ahcY (SAMN04487989_101363, A0A1I4YXQ6)
  S-adenosyl-L-homocysteine + H2O = L-homocysteine + adenosine [RHEA:21708]

Pathway: L-homocysteine biosynthesis (amino-acid biosynthesis) in Algorimicrobium echini.
